Organism: Nakamurella multipartita DSM 44233. Proteins placed by automatic annotation (unreviewed entries).

Member. Genes: Namu_3420 (C8XE45)
  a CDP-1,2-diacyl-sn-glycerol + 1D-myo-inositol 3-phosphate = a 1,2-diacyl-sn-glycero-3-phospho-(1D-myo-inositol-3-phosphate) + CMP + H(+) [RHEA:60504]
  1,2-di-(9Z-octadecenoyl)-sn-glycero-3-cytidine-5'-diphosphate + 1D-myo-inositol 3-phosphate = 1,2-di-(9Z-octadecenoyl)-sn-glycero-3-phospho-(1D-myo-inositol-3-phosphate) + CMP + H(+) [RHEA:61216]

Pathway: phosphatidylinositol phosphate biosynthesis (phospholipid metabolism) in Nakamurella multipartita DSM 44233.
